A KEGG organism pathway
Organism: Stutzerimonas decontaminans (Prokaryotes > Bacteria > other Gammaproteobacteria > Stutzerimonas)
The steps and any description are KEGG's general ones. This genome's genes are matched to them by orthology.

[Genes]
- UIB01_01740: DNA polymerase III subunit epsilon [K02342; EC 2.7.7.7]
- UIB01_10725: DNA polymerase III subunit epsilon [K02342; EC 2.7.7.7]
- UIB01_14295: DNA polymerase III subunit alpha [K02337; EC 2.7.7.7]
- UIB01_12925: DNA polymerase III subunit gamma/tau [K02343; EC 2.7.7.7]
- UIB01_07960: DNA polymerase III subunit delta' [K02341; EC 2.7.7.7]
- UIB01_02370: DNA polymerase III subunit delta [K02340; EC 2.7.7.7]
- UIB01_05740: DNA polymerase III subunit chi [K02339; EC 2.7.7.7]
- UIB01_00010: DNA polymerase III subunit beta [K02338; EC 2.7.7.7]
- UIB01_02960: DNA helicase [K02314; EC 5.6.2.3]
- UIB01_18615: DNA primase [K02316; EC 2.7.7.101]
- UIB01_18085: single-stranded DNA-binding protein [K03111]
- rnhA (UIB01_10720): ribonuclease H [K03469; EC 3.1.26.4]
- rnhB (UIB01_14300): ribonuclease HII [K03470; EC 3.1.26.4]
- UIB01_21475: DNA polymerase I [K02335; EC 2.7.7.7]
- UIB01_01580: DNA ligase [K01972; EC 6.5.1.2]
- UIB01_12725: NAD-dependent DNA ligase LigA [K01972; EC 6.5.1.2]

The pathway described above: DNA replication - Stutzerimonas decontaminans
KEGG pathway pstu03030
Class: Genetic Information Processing > Replication and repair
